Propanoate metabolism - Thiomonas arsenitoxydans
KEGG pathway thi00640
Organism: Thiomonas arsenitoxydans (Prokaryotes > Bacteria > Betaproteobacteria > Thiomonas)
Derived from the reference map by orthology, which does not show that the pathway is active here.
Class: Metabolism > Carbohydrate metabolism

[Reactions]
  Propanoyl-CoA <=> Propenoyl-CoA. Electron-transferring flavoprotein + Propanoyl-CoA <=> Reduced electron-transferring flavoprotein + Propenoyl-CoA (R04432, EC 1.3.8.1). Catalysed by butyryl-CoA dehydrogenase: bcd (THI_3277).
  Propenoyl-CoA <=> 3-Hydroxypropionyl-CoA. 3-Hydroxypropionyl-CoA <=> Propenoyl-CoA + H2O (R03045, EC 4.2.1.17). Catalysed by enoyl-CoA hydratase: fadB (THI_0338).
  3-Oxopropanoate => Acetyl-CoA. 3-Oxopropanoate + CoA + NAD+ <=> Acetyl-CoA + CO2 + NADH + H+ (R00705, EC 1.2.1.18, 1.2.1.27). Catalysed by malonate-semialdehyde dehydrogenase (acetylating) / methylmalonate-semialdehyde dehydrogenase: mmsA (THI_0966).
  3-Oxopropanoate => Acetyl-CoA. 3-Oxopropanoate + CoA + NADP+ <=> Acetyl-CoA + CO2 + NADPH + H+ (R00706, EC 1.2.1.18). Catalysed by malonate-semialdehyde dehydrogenase (acetylating) / methylmalonate-semialdehyde dehydrogenase: mmsA.
  Oxaloacetate + Propanoyl-CoA <=> 2-Methylcitrate. 2-Methylcitrate + CoA <=> Propanoyl-CoA + Oxaloacetate + H2O (R00931, EC 2.3.3.5). Catalysed by 2-methylcitrate synthase: prpC (THI_2719).
  2-Methylcitrate => (Z)-But-2-ene-1,2,3-tricarboxylate. 2-Methylcitrate <=> (Z)-But-2-ene-1,2,3-tricarboxylate + H2O (R04424, EC 4.2.1.79). Catalysed by 2-methylcitrate dehydratase: prpD (THI_2721).
  (Z)-But-2-ene-1,2,3-tricarboxylate <=> (2S,3R)-3-Hydroxybutane-1,2,3-tricarboxylate. (2S,3R)-3-Hydroxybutane-1,2,3-tricarboxylate <=> (Z)-But-2-ene-1,2,3-tricarboxylate + H2O (R04425, EC 4.2.1.99). Catalysed by aconitate hydratase A / 2-methylisocitrate dehydratase: acnA (THI_2722).
  (2S,3R)-3-Hydroxybutane-1,2,3-tricarboxylate <=> Succinate. (2S,3R)-3-Hydroxybutane-1,2,3-tricarboxylate <=> Pyruvate + Succinate (R00409, EC 4.1.3.30). Catalysed by isocitrate/methylisocitrate lyase: aceA (THI_1747); methylisocitrate lyase: prpB (THI_2718).
  Propanoyl-CoA <=> Propionyladenylate. Propionyladenylate + CoA <=> AMP + Propanoyl-CoA (R00926, EC 6.2.1.1, 6.2.1.17). Catalysed by acetyl-CoA synthetase: THI_1197, acsA (THI_2397); propionyl-CoA synthetase: prpE (THI_2675).
  Propionyladenylate <=> Propanoate. ATP + Propanoate <=> Diphosphate + Propionyladenylate (R01354, EC 6.2.1.1, 6.2.1.17). Catalysed by acetyl-CoA synthetase: THI_1197, acsA; propionyl-CoA synthetase: prpE.
  Propanoyl phosphate <=> Propanoyl-CoA. Propanoyl-CoA + Orthophosphate <=> Propanoyl phosphate + CoA (R00921, EC 2.3.1.8). Catalysed by phosphate acetyltransferase: THI_1475.
  Enzyme N6-(dihydrolipoyl)lysine => Enzyme N6-(lipoyl)lysine. Enzyme N6-(dihydrolipoyl)lysine + NAD+ <=> Enzyme N6-(lipoyl)lysine + NADH + H+ (R07618, EC 1.8.1.4). Catalysed by dihydrolipoyl dehydrogenase: THI_0061, odhL (THI_1673), THI_2235, lpdA (THI_2678).
  Propanoate <=> Propanoyl phosphate. ATP + Propanoate <=> ADP + Propanoyl phosphate (R01353, EC 2.7.2.1). Catalysed by acetate kinase: ackA (THI_1474).
  Propenoyl-CoA => Propanoyl-CoA. Propanoyl-CoA + NADP+ <=> Propenoyl-CoA + NADPH + H+ (R00919, EC 1.3.1.-). Catalysed by acrylyl-CoA reductase (NADPH): THI_2676.
  3-Oxopropanoate <=> beta-Alanine. L-Alanine + 3-Oxopropanoate <=> Pyruvate + beta-Alanine (R00907, EC 2.6.1.18). Catalysed by beta-alanine--pyruvate transaminase: aptA (THI_2310).
  beta-Alanine <=> 3-Oxopropanoate. beta-Alanine + 2-Oxoglutarate <=> 3-Oxopropanoate + L-Glutamate (R00908, EC 2.6.1.19). Catalysed by 4-aminobutyrate aminotransferase: puuE (THI_0209).
  Acetyl-CoA => Malonyl-CoA. ATP + Acetyl-CoA + HCO3- <=> ADP + Orthophosphate + Malonyl-CoA (R00742, EC 6.4.1.2). Catalysed by acetyl-CoA carboxylase, biotin carboxylase subunit: accC (THI_2761); acetyl-CoA carboxylase carboxyl transferase subunit alpha: accA (THI_0446); acetyl-CoA carboxylase carboxyl transferase subunit beta: accD (THI_2697); acetyl-CoA carboxylase biotin carboxyl carrier protein: accB (THI_2760).
  (S)-Methylmalonate semialdehyde => Propanoyl-CoA. (S)-Methylmalonate semialdehyde + CoA + NAD+ <=> Propanoyl-CoA + CO2 + NADH + H+ (R00935, EC 1.2.1.27). Catalysed by malonate-semialdehyde dehydrogenase (acetylating) / methylmalonate-semialdehyde dehydrogenase: mmsA.
  Succinate <=> Succinyl-CoA. ATP + Succinate + CoA <=> ADP + Orthophosphate + Succinyl-CoA (R00405, EC 6.2.1.5). Catalysed by succinyl-CoA synthetase alpha subunit: sucD (THI_1046); succinyl-CoA synthetase beta subunit: sucC (THI_1045).

[Modules complete in this genome]
  Methylcitrate cycle (M00982)
